Organism: Sporomusa termitida DSM 4440, genome GCF_007641255.1 (Negativicutes); 10 of 16 orthologous groups of one pathway present.

- RsmA, 16S rRNA A1518 and A1519 N6-dimethyltransferase RsmA/KsgA/DIM1 (COG0030; EC 2.1.1.182): SPTER_RS23305 (WP_144352572.1, 284 aa)
  adenosine(1518)/adenosine(1519) in 16S rRNA + 4 S-adenosyl-L-methionine = N(6)-dimethyladenosine(1518)/N(6)-dimethyladenosine(1519) in 16S rRNA + 4 S-adenosyl-L-homocysteine + 4 H(+)
- RsmB, 16S rRNA C967 or C1407 C5-methylase, RsmB/RsmF family (COG0144; EC 2.1.1.176): SPTER_RS09875 (WP_144350260.1, 452 aa)
  cytidine(967) in 16S rRNA + S-adenosyl-L-methionine = 5-methylcytidine(967) in 16S rRNA + S-adenosyl-L-homocysteine + H(+)
- RsmD, 16S rRNA G966 N2-methylase RsmD (COG0742; EC 2.1.1.171): SPTER_RS08575 (WP_144350027.1, 203 aa)
  guanosine(966) in 16S rRNA + S-adenosyl-L-methionine = N(2)-methylguanosine(966) in 16S rRNA + S-adenosyl-L-homocysteine + H(+)
- RsmE, 16S rRNA U1498 N3-methylase RsmE (COG1385; EC 2.1.1.193): SPTER_RS11265 (WP_144350497.1, 245 aa)
  uridine(1498) in 16S rRNA + S-adenosyl-L-methionine = N(3)-methyluridine(1498) in 16S rRNA + S-adenosyl-L-homocysteine + H(+)
- RsmG, 16S rRNA G527 N7-methylase RsmG (COG0357; EC 2.1.1.170): SPTER_RS22345 (WP_144352401.1, 239 aa)
  guanosine(527) in 16S rRNA + S-adenosyl-L-methionine = N(7)-methylguanosine(527) in 16S rRNA + S-adenosyl-L-homocysteine
- RmsH, 16S rRNA C1402 N4-methylase RsmH (COG0275; EC 2.1.1.199): SPTER_RS08405 (WP_246105534.1, 313 aa)
  cytidine(1402) in 16S rRNA + S-adenosyl-L-methionine = N(4)-methylcytidine(1402) in 16S rRNA + S-adenosyl-L-homocysteine + H(+)
- RsmI, 16S rRNA C1402 (ribose-2'-O) methylase RsmI (COG0313; EC 2.1.1.198): SPTER_RS23270 (WP_144353056.1, 266 aa)
  cytidine(1402) in 16S rRNA + S-adenosyl-L-methionine = 2'-O-methylcytidine(1402) in 16S rRNA + S-adenosyl-L-homocysteine + H(+)
- RimM, 16S rRNA maturation factor RimM (COG0806): SPTER_RS08715 (WP_144350049.1, 167 aa)
- RsuA, 16S rRNA U516 or 23S rRNA U2605 pseudouridylate synthase RsuA (COG1187; EC 5.4.99.19): SPTER_RS10270 (WP_144350331.1, 244 aa)
  uridine(516) in 16S rRNA = pseudouridine(516) in 16S rRNA
- YbeY, 16S rRNA maturation RNase YbeY (COG0319): SPTER_RS11200 (WP_144350486.1, 162 aa)
Not found in this genome: RsmC (COG2813), IMP4 (COG2136), Nop10 (COG2260), Tsr3 (COG2042), GAR1 (COG3277), RlmE (COG0293)

Pathway or system: 16S rRNA modification.
